Urea degradation in Clathrospora elynae

Class: Nitrogen metabolism. Proteins placed by automatic annotation (unreviewed entries).

Sub-pathway: CO(2) and NH(3) from urea (urease route)
Step 1 of 1: urease (EC 3.5.1.5). Genes: EJ02DRAFT_452280 (A0A6A5SYA8)
  urea + 2 H2O + H(+) = hydrogencarbonate + 2 NH4(+) [RHEA:20557]
